Pathway: Fatty acid biosynthesis - Desulfovibrio falkowii
KEGG pathway dfk00061
Organism: Desulfovibrio falkowii (Prokaryotes > Bacteria > Thermodesulfobacteriota > Desulfovibrio)
Genes are placed on KEGG's reference pathway by orthology. The organism may not use every step.
Only part of this genome's gene assignments is listed here.
Class: Metabolism > Lipid metabolism

Reactions
  Acetyl-[acyl-carrier protein] + Malonyl-[acyl-carrier protein] => Acetoacetyl-[acp]. Acetyl-[acyl-carrier protein] + Malonyl-[acyl-carrier protein] <=> Acetoacetyl-[acp] + CO2 + Acyl-carrier protein (R04355, EC 2.3.1.179). Catalysed by 3-oxoacyl-[acyl-carrier-protein] synthase II: fabF (ACF3NB_02245).
  Butyryl-[acp] + Malonyl-[acyl-carrier protein] => 3-Oxohexanoyl-[acp]. Butyryl-[acp] + Malonyl-[acyl-carrier protein] <=> 3-Oxohexanoyl-[acp] + CO2 + Acyl-carrier protein (R04952, EC 2.3.1.179). Catalysed by 3-oxoacyl-[acyl-carrier-protein] synthase II: fabF.
  Hexanoyl-[acp] + Malonyl-[acyl-carrier protein] => 3-Oxooctanoyl-[acp]. Hexanoyl-[acp] + Malonyl-[acyl-carrier protein] <=> 3-Oxooctanoyl-[acp] + CO2 + Acyl-carrier protein (R04957, EC 2.3.1.179). Catalysed by 3-oxoacyl-[acyl-carrier-protein] synthase II: fabF.
  Octanoyl-[acp] + Malonyl-[acyl-carrier protein] => 3-Oxodecanoyl-[acp]. Octanoyl-[acp] + Malonyl-[acyl-carrier protein] <=> 3-Oxodecanoyl-[acp] + CO2 + Acyl-carrier protein (R04960, EC 2.3.1.179). Catalysed by 3-oxoacyl-[acyl-carrier-protein] synthase II: fabF.
  Decanoyl-[acp] + Malonyl-[acyl-carrier protein] => 3-Oxododecanoyl-[acp]. Decanoyl-[acp] + Malonyl-[acyl-carrier protein] <=> 3-Oxododecanoyl-[acp] + CO2 + Acyl-carrier protein (R04963, EC 2.3.1.179). Catalysed by 3-oxoacyl-[acyl-carrier-protein] synthase II: fabF.
  Dodecanoyl-[acyl-carrier protein] + Malonyl-[acyl-carrier protein] => 3-Oxotetradecanoyl-[acp]. Dodecanoyl-[acyl-carrier protein] + Malonyl-[acyl-carrier protein] <=> 3-Oxotetradecanoyl-[acp] + CO2 + Acyl-carrier protein (R04726, EC 2.3.1.179). Catalysed by 3-oxoacyl-[acyl-carrier-protein] synthase II: fabF.
  Tetradecanoyl-[acp] + Malonyl-[acyl-carrier protein] => 3-Oxohexadecanoyl-[acp]. Tetradecanoyl-[acp] + Malonyl-[acyl-carrier protein] <=> 3-Oxohexadecanoyl-[acp] + CO2 + Acyl-carrier protein (R04968, EC 2.3.1.179). Catalysed by 3-oxoacyl-[acyl-carrier-protein] synthase II: fabF.
  Acyl-[acyl-carrier protein] + Malonyl-[acyl-carrier protein] => 3-Oxoacyl-[acyl-carrier protein]. Acyl-[acyl-carrier protein] + Malonyl-[acyl-carrier protein] <=> 3-Oxoacyl-[acyl-carrier protein] + CO2 + Acyl-carrier protein (R02768, EC 2.3.1.179). Catalysed by 3-oxoacyl-[acyl-carrier-protein] synthase II: fabF.
  Hexadecanoyl-[acp] + Malonyl-[acyl-carrier protein] => 3-Oxostearoyl-[acp]. Hexadecanoyl-[acp] + Malonyl-[acyl-carrier protein] <=> 3-Oxostearoyl-[acp] + Acyl-carrier protein + CO2 (R07762, EC 2.3.1.179). Catalysed by 3-oxoacyl-[acyl-carrier-protein] synthase II: fabF.
